AGORA2 Achromobacter insuavis AXX A: Glutamate metabolism
Organism: Achromobacter insuavis AXX A
11 reactions and 12 genes.

- 1-Pyrroline-5-carboxylate + 2 Water + Nicotinamide adenine dinucleotide => L-glutamate + proton + Nicotinamide adenine dinucleotide - reduced in the cytosol. 1-pyrroline-5-carboxylate dehydrogenase (EC 1.5.1.12), encoded by Achromobacter_insuavis_AXX_A__.RAST.CDS.6075 or Achromobacter_insuavis_AXX_A__.RAST.CDS.6076. MetaNetX MNXR69619.
- 2-Oxoglutarate + L-alanine <=> L-glutamate + Pyruvate in the cytosol. L-Alanine Transaminase (EC 2.6.1.2), no gene assigned. Rhea 19456; KEGG R00258; MetaNetX MNXR95698.
- ATP + L-glutamate + Ammonium => ADP + L-glutamine + proton + hydrogenphosphate in the cytosol. Glutamine Synthetase (EC 6.3.1.2), encoded by 1003200.3.4761_18.peg. Rhea 16172; KEGG R00253; MetaNetX MNXR100024.
- 2 L-glutamate + Nicotinamide adenine dinucleotide phosphate <=> 2-Oxoglutarate + L-glutamine + proton + Nicotinamide adenine dinucleotide phosphate - reduced in the cytosol. L-Glutamate:NADP+ oxidoreductase (transaminating) (EC 1.4.1.13), encoded by Achromobacter_insuavis_AXX_A__.RAST.CDS.2355 and Achromobacter_insuavis_AXX_A__.RAST.CDS.2354. MetaNetX MNXR31609.
- 4-Aminobutanoate + 2-Oxoglutarate => L-glutamate + Succinic semialdehyde in the cytosol. 4-aminobutyrate transaminase (EC 2.6.1.19), encoded by Achromobacter_insuavis_AXX_A__.RAST.CDS.226.
- L-glutamate + Water + Nicotinamide adenine dinucleotide => 2-Oxoglutarate + proton + Nicotinamide adenine dinucleotide - reduced + Ammonium in the cytosol. glutamate dehydrogenase (NAD) (EC 1.4.1.4), encoded by 1003200.3.5299.peg. MetaNetX MNXR82979.
- 2-Oxoglutarate + D-alanine <=> D-Glutamate + Pyruvate in the cytosol. D-alanine transaminase (EC 2.6.1.21), encoded by Achromobacter_insuavis_AXX_A__.RAST.CDS.1875. MetaNetX MNXR629.
- D-Glutamate <=> L-glutamate in the cytosol. glutamate racemase (EC 5.1.1.3), encoded by 1003200.3.854.peg. MetaNetX MNXR31606.
- L-glutamate + Water + Nicotinamide adenine dinucleotide phosphate <=> 2-Oxoglutarate + proton + Nicotinamide adenine dinucleotide phosphate - reduced + Ammonium in the cytosol. glutamate dehydrogenase (NADP) (EC 1.4.1.4), encoded by 1003200.3.1740_8.peg or 1003200.3.5299.peg. MetaNetX MNXR82980.
- 2-Oxoglutarate + L-glutamine + proton + Nicotinamide adenine dinucleotide - reduced => 2 L-glutamate + Nicotinamide adenine dinucleotide in the cytosol. glutamate synthase (NADH2) (EC 1.4.1.13), encoded by 1003200.3.2303_2.peg or 1003200.3.2304_1.peg. MetaNetX MNXR31608.
- L-Glutamate 5-semialdehyde + Water + Nicotinamide adenine dinucleotide => L-glutamate + 2 proton + Nicotinamide adenine dinucleotide - reduced in the cytosol. 1-pyrroline-5-carboxylate dehydrogenase (EC 1.5.1.12), encoded by Achromobacter_insuavis_AXX_A__.RAST.CDS.6076 or Achromobacter_insuavis_AXX_A__.RAST.CDS.6075. MetaNetX MNXR32297.